Organism: Lotus japonicus
Source: MapMan bin assignment (PLAZA 5.0)

A1 (16):
Lj5g0012725, Lj6g0016225, Lj1g0016370, Lj4g0011403, Lj1g0017381, Lj1g0006843, Lj2g0027870, Lj1g0019472, Lj1g0017439, Lj1g0008857, Lj5g0002403, Lj3g0004436, Lj1g0024643, Lj2g0025776, Lj3g0009901, Lj5g0024869

A2 (13):
Lj6g0008480, Lj4g0009926, Lj4g0005527, Lj1g0015601, Lj5g0027760, Lj2g0008448, Lj2g0016630, Lj1g0002717, Lj5g0011033, Lj5g0024104, Lj1g0014227, Lj2g0017098, Lj2g0000236

C (5):
Lj1g0014708 Lj3g0008193 Lj3g0017087 Lj6g0007053 Lj6g0026349

D (13):
Lj6g0012924, Lj1g0003543, Lj3g0005579, Lj2g0010347, Lj3g0024426, Lj1g0000780, Lj4g0012084, Lj2g0001540, Lj3g0020089, Lj3g0015795, Lj1g0017046, Lj3g0023785, Lj5g0015075

MapMan bin: Lipid metabolism > lipid degradation > phospholipase activities
Identifier: 5.7.2
Parent bin: Lipid metabolism > lipid degradation
Child terms with annotated genes: Lipid metabolism > lipid degradation > phospholipase activities > phospholipase A1 activities (16); Lipid metabolism > lipid degradation > phospholipase activities > phospholipase A2 activities (13); Lipid metabolism > lipid degradation > phospholipase activities > phospholipase C activities (5); Lipid metabolism > lipid degradation > phospholipase activities > phospholipase D activities (13)
